2494701.30 (emmamglass/ProbioticsAndWomensHealth): One carbon pool by folate
Organism: Enterobacter chengduensis
14 reactions and 17 genes.
The model file names no subsystems; reactions are grouped by the subsystem or pathway that their identifiers have in BiGG, VMH, KEGG or MetaCyc, so a group may be only a fragment of its pathway.
The model names genes by KEGG entries, such as echg:FY206_20350. These are probably homologs, not this organism's own genes.

1. 5-Formyltetrahydrofolate Cyclo-Ligase (rxn32228_c), EC 6.3.3.2
   5-Formyltetrahydrofolate + ATP => 5-10-Methenyltetrahydrofolate + ADP + Phosphate  (cytosol)
   Genes: echg:FY206_20350 or lpil:LIP_0154 or thef:E1B22_06155

2. Methenyltetrahydrofolate Cyclohydrolase (rxn35246_c), EC 3.5.4.9
   10-Formyltetrahydrofolate + H+ <=> H2O + 5-10-Methenyltetrahydrofolate  (cytosol)
   Genes: echg:FY206_06685

3. Methylenetetrahydrofolate Dehydrogenase (Nadp+) (rxn32777_c), EC 1.5.1.5
   NADPH + 5-10-Methenyltetrahydrofolate <=> NADP + 5-10-Methylenetetrahydrofolate  (cytosol)
   Genes: echg:FY206_06685

4. 5-Methyltetrahydrofolate:Nad+ Oxidoreductase (rxn35346_c), EC 1.5.1.20
   5-10-Methylenetetrahydrofolate + NADH + H+ <=> 5-Methyltetrahydrofolate + NAD  (cytosol)
   Genes: bbar:RHAL1_02630 or echg:FY206_23920

5. 5,10-methylenetetrahydrofolate reductase (FADH)-(NADP) (rxn31870_c), EC 1.5.1.20
   NADPH + H+ + 5-10-Methylenetetrahydrofolate <=> NADP + 5-Methyltetrahydrofolate  (cytosol)
   Genes: bbar:RHAL1_02630 or echg:FY206_23920

6. N2-Formyl-N1-(5-phospho-D-ribosyl)glycinamide formyltransferase (rxn35343_c), EC 2.1.2.2
   2 H+ + Tetrahydrofolate + N-Formyl-GAR <=> H2O + 5-10-Methenyltetrahydrofolate + GAR  (cytosol)
   Genes: echg:FY206_14660 or echg:FY206_18055

7. RXN-6321 (rxn24149_c), EC 2.1.2.10
   H+ + 5-Formyltetrahydrofolate => H2O + 5-10-Methenyltetrahydrofolate  (cytosol)
   Genes: echg:FY206_20315 or bsed:DN745_17140

8. 10-Formyltetrahydrofolate:L-methionyl-tRNA N-formyltransferase (rxn30128_c), EC 2.1.2.9
   L-Methionyl-tRNA + 10-Formyltetrahydrofolate <=> N-Formylmethionyl-tRNA + H+ + Tetrahydrofolate  (cytosol)
   Genes: tmr:Tmar_0918 or echg:FY206_22320 or srb:P148_SR1C001G0826 or para:BTO02_28405

9. 5,6,7,8-Tetrahydrofolate:NAD+ oxidoreductase (rxn32434_c), EC 1.5.1.3
   NADH + H+ + Dihydrofolate <=> NAD + Tetrahydrofolate  (cytosol)
   Genes: echg:FY206_11250 or enc:ECL_00846 or this:HZT40_08735

10. 5,6,7,8-tetrahydrofolate:NADP+ oxidoreductase (rxn30104_c), EC 1.5.1.3
   NADP + Tetrahydrofolate <=> NADPH + H+ + Dihydrofolate  (cytosol)
   Genes: echg:FY206_11250 or enc:ECL_00846 or this:HZT40_08735

11. Dihydrofolate:NAD+ oxidoreductase (rxn01601_c), EC 1.5.1.3
   NAD + Dihydrofolate <=> NADH + H+ + Folate  (cytosol)
   Genes: enc:ECL_00846 or this:HZT40_08735

12. 5,6,7,8-Tetrahydrofolate:Nadp+ Oxidoreductase (rxn12649_c), EC 1.5.1.3
   Folate + 2 NADPH + 2 H+ <=> 2 NADP + Tetrahydrofolate  (cytosol)
   Genes: enc:ECL_00846 or this:HZT40_08735

13. 5,6,7,8-Tetrahydrofolate:NAD+ oxidoreductase (rxn14120_c), EC 1.5.1.3
   2 NAD + Tetrahydrofolate <=> 2 NADH + 2 H+ + Folate  (cytosol)
   Genes: enc:ECL_00846 or this:HZT40_08735

14. Dihydrofolate:NADP+ oxidoreductase (rxn01602_c), EC 1.5.1.3
   NADP + Dihydrofolate <=> NADPH + H+ + Folate  (cytosol)
   Genes: enc:ECL_00846 or this:HZT40_08735

Genes: bbar:RHAL1_02630, echg:FY206_23920, echg:FY206_20350, lpil:LIP_0154, thef:E1B22_06155, echg:FY206_06685, echg:FY206_11250, enc:ECL_00846, this:HZT40_08735, echg:FY206_20315, bsed:DN745_17140, echg:FY206_14660, echg:FY206_18055, tmr:Tmar_0918, echg:FY206_22320, srb:P148_SR1C001G0826, para:BTO02_28405